Nicotinate and nicotinamide metabolism - Neorhizobium galegae bv. officinalis bv. officinalis HAMBI 1141
KEGG pathway ngl00760
Organism: Neorhizobium galegae bv. officinalis bv. officinalis HAMBI 1141 (Prokaryotes > Bacteria > Alphaproteobacteria > Neorhizobium)
Derived from the reference map by orthology, which does not show that the pathway is active here.
Class: Metabolism > Metabolism of cofactors and vitamins

NAD biosynthesis, aspartate => quinolinate => NAD (module M00115, complete in this genome):
(1) L-Aspartate => Iminoaspartate. L-Aspartate + Oxygen <=> Iminoaspartate + Hydrogen peroxide (R00481, EC 1.4.3.16). Catalysed by L-aspartate oxidase: RG1141_CH23260.
(2) Iminoaspartate => Quinolinate. Quinolinate + 2 H2O + Orthophosphate <=> Iminoaspartate + Glycerone phosphate (R04292, EC 2.5.1.72). Catalysed by quinolinate synthase: RG1141_CH23270.
(3) Quinolinate => Nicotinate D-ribonucleotide. Nicotinate D-ribonucleotide + Diphosphate + CO2 <=> Quinolinate + 5-Phospho-alpha-D-ribose 1-diphosphate (R03348, EC 2.4.2.19). Catalysed by nicotinate-nucleotide pyrophosphorylase (carboxylating): RG1141_CH23250.
(4) Nicotinate D-ribonucleotide <=> Deamino-NAD+. ATP + Nicotinate D-ribonucleotide <=> Diphosphate + Deamino-NAD+ (R03005, EC 2.7.7.18). Catalysed by nicotinate-nucleotide adenylyltransferase: RG1141_CH39360.
(5) Deamino-NAD+ => NAD+. ATP + Deamino-NAD+ + Ammonia <=> AMP + Diphosphate + NAD+ (R00189, EC 6.3.1.5). Catalysed by NAD+ synthase: RG1141_CH00940, RG1141_CH16560.

Further reactions:
- Nicotinate => 6-Hydroxynicotinate. Nicotinate + H2O + 2 Ferricytochrome <=> 6-Hydroxynicotinate + 2 Ferrocytochrome + 2 H+ (R09473, EC 1.17.2.1). Catalysed by nicotinate dehydrogenase subunit A: RG1141_PA14110.
- Maleic acid <=> Fumarate (R01087, EC 5.2.1.1). Catalysed by maleate isomerase: RG1141_PA13070.
- Succinate semialdehyde => Succinate. Succinate semialdehyde + NAD+ + H2O <=> Succinate + NADH + H+ (R00713, EC 1.2.1.16). Catalysed by succinate-semialdehyde dehydrogenase / glutarate-semialdehyde dehydrogenase: RG1141_PA09520, RG1141_PA00810, RG1141_PA07600, RG1141_CH31990, RG1141_PA01800, RG1141_PA08070.
- Succinate semialdehyde => Succinate. Succinate semialdehyde + NADP+ + H2O <=> Succinate + NADPH + H+ (R00714, EC 1.2.1.16, 1.2.1.79). Catalysed by succinate-semialdehyde dehydrogenase / glutarate-semialdehyde dehydrogenase: RG1141_PA09520, RG1141_PA00810, RG1141_PA07600, RG1141_CH31990, RG1141_PA01800, RG1141_PA08070.
- Nicotinate D-ribonucleotide <=> Nicotinate. Nicotinate D-ribonucleotide + Diphosphate + ADP + Orthophosphate <=> Nicotinate + 5-Phospho-alpha-D-ribose 1-diphosphate + ATP + H2O + H+ (R01724, EC 6.3.4.21). Catalysed by nicotinate phosphoribosyltransferase: RG1141_CH43160.
- Nicotinate D-ribonucleotide => Nicotinate D-ribonucleoside. Nicotinate D-ribonucleotide + H2O <=> Nicotinate D-ribonucleoside + Orthophosphate (R03346, EC 3.1.3.5). Catalysed by 5'/3'-nucleotidase: RG1141_CH14160; 5'-nucleotidase / UDP-sugar diphosphatase: RG1141_CH29950.
- Nicotinate D-ribonucleoside <=> Nicotinate. Nicotinate D-ribonucleoside + Orthophosphate <=> Nicotinate + alpha-D-Ribose 1-phosphate + H+ (R02295, EC 2.4.2.1). Catalysed by purine-nucleoside phosphorylase: RG1141_CH43330.
- Deamino-NAD+ => Nicotinate D-ribonucleotide. Deamino-NAD+ + H2O <=> AMP + Nicotinate D-ribonucleotide (R03004, EC 3.6.1.22, 3.6.1.9). Catalysed by NAD+ diphosphatase: RG1141_CH42420; nucleoside triphosphate diphosphatase: RG1141_CH15780.
- Nicotinamide => Nicotinate. Nicotinamide + H2O <=> Nicotinate + Ammonia (R01268, EC 3.5.1.19). Catalysed by nicotinamidase/pyrazinamidase: RG1141_CH20710.
- NAD+ => Nicotinamide D-ribonucleotide. NAD+ + H2O <=> AMP + Nicotinamide D-ribonucleotide (R00103, EC 3.6.1.22, 3.6.1.9). Catalysed by NAD+ diphosphatase: RG1141_CH42420; nucleoside triphosphate diphosphatase: RG1141_CH15780.
- Nicotinamide D-ribonucleotide <=> NAD+. ATP + Nicotinamide D-ribonucleotide <=> Diphosphate + NAD+ (R00137, EC 2.7.7.18). Catalysed by nicotinate-nucleotide adenylyltransferase: RG1141_CH39360.
- NAD+ => NADP+. ATP + NAD+ <=> ADP + NADP+ (R00104, EC 2.7.1.23). Catalysed by NAD+ kinase: RG1141_CH12490.
- NAD+ <=> NADP+. NADPH + NAD+ <=> NADP+ + NADH (R00112, EC 1.6.1.1). Catalysed by NAD(P) transhydrogenase: RG1141_CH14500.
- NAD+ <=> NADP+. NADPH + NAD+ + H+ <=> NADP+ + NADH + H+ (R13176, EC 7.1.1.1). Catalysed by proton-translocating NAD(P)+ transhydrogenase subunit alpha: RG1141_CH30650, RG1141_CH30660; proton-translocating NAD(P)+ transhydrogenase subunit beta: betA (RG1141_CH30640).
- Nicotinamide D-ribonucleotide => Nicotinate D-ribonucleotide. Nicotinamide D-ribonucleotide + H2O <=> Nicotinate D-ribonucleotide + Ammonia (R02322, EC 3.5.1.42). Catalysed by nicotinamide-nucleotide amidase: RG1141_CH15640.
- Nicotinamide D-ribonucleotide => Nicotinamide-beta-riboside. Nicotinamide D-ribonucleotide + H2O <=> Nicotinamide-beta-riboside + Orthophosphate (R02323, EC 3.1.3.5). Catalysed by 5'/3'-nucleotidase: RG1141_CH14160; 5'-nucleotidase / UDP-sugar diphosphatase: RG1141_CH29950.
- Nicotinamide-beta-riboside <=> Nicotinamide. Nicotinamide-beta-riboside + Orthophosphate <=> Nicotinamide + alpha-D-Ribose 1-phosphate (R02294, EC 2.4.2.1). Catalysed by purine-nucleoside phosphorylase: RG1141_CH43330.

Modules complete in this genome:
- NAD biosynthesis, aspartate => quinolinate => NAD (M00115)
